Glycolysis in Marinomonas hwangdonensis

Class: Carbohydrate degradation. Proteins placed by automatic annotation (unreviewed entries).

Sub-pathway: D-glyceraldehyde 3-phosphate and glycerone phosphate from D-glucose
Step 2 of 4: glucose-6-phosphate isomerase (EC 5.3.1.9). Genes: pgi (EBI00_14215, A0A3M8PXG0)
  alpha-D-glucose 6-phosphate = beta-D-fructose 6-phosphate [RHEA:11816]
Step 4 of 4: fructose-bisphosphate aldolase (EC 4.1.2.13). Genes: EBI00_07915 (A0A3M8Q7Q4)
  beta-D-fructose 1,6-bisphosphate = D-glyceraldehyde 3-phosphate + dihydroxyacetone phosphate [RHEA:14729]

Sub-pathway: D-glyceraldehyde 3-phosphate from glycerone phosphate
Step 1 of 1: triose-phosphate isomerase (EC 5.3.1.1). Genes: tpiA (EBI00_01060, A0A3M8Q9I3)
  D-glyceraldehyde 3-phosphate = dihydroxyacetone phosphate [RHEA:18585]

Sub-pathway: pyruvate from D-glyceraldehyde 3-phosphate
Step 2 of 5: phosphoglycerate kinase (EC 2.7.2.3). Genes: pgk (EBI00_07910, A0A3M8Q804)
  (2R)-3-phosphoglycerate + ATP = (2R)-3-phospho-glyceroyl phosphate + ADP [RHEA:14801]
Step 3 of 5: phosphoglycerate mutase (2,3-diphosphoglycerate-dependent) (EC 5.4.2.11); phosphoglycerate mutase (2,3-diphosphoglycerate-independent) (EC 5.4.2.12). Genes: gpmI (EBI00_00190, A0A3M8QCA2)
  (2R)-2-phosphoglycerate = (2R)-3-phosphoglycerate [RHEA:15901]
Step 4 of 5: phosphopyruvate hydratase (EC 4.2.1.11). Genes: eno (EBI00_13160, A0A3M8PZM1)
  (2R)-2-phosphoglycerate = phosphoenolpyruvate + H2O [RHEA:10164]
Step 5 of 5: pyruvate kinase (EC 2.7.1.40). Genes: pyk (EBI00_13335, A0A3M8PYI7)
  pyruvate + ATP = phosphoenolpyruvate + ADP + H(+) [RHEA:18157]
